# Medtr3g088615 targets (part 2 of 2)

Organism: Medicago truncatula
Source: PlantRegMap
Method: promoter scan with the factor's binding motif, no further support

Genes with the motif in their promoter, continued:
Medtr8g080630 Medtr7g017980 Medtr1g101630 Medtr4g088665 Medtr4g031815 Medtr8g076410 Medtr2g064200 Medtr2g011470 Medtr4g069810 Medtr5g033170 Medtr1g007710 Medtr8g467070 Medtr1g031300 Medtr6g083200 Medtr6g005030 Medtr8g085790 Medtr6g028130 Medtr4g009980 Medtr5g023210 Medtr7g056300 Medtr2g087120 Medtr7g068570 Medtr3g078450 Medtr2g033590 Medtr2g035250
Medtr2g070430 Medtr7g067460 Medtr3g462980 Medtr4g074920 Medtr7g052895 Medtr4g050410 Medtr8g107343 Medtr3g099165 Medtr7g451760 Medtr5g036300 Medtr4g074450 Medtr1g056560 Medtr5g046995 Medtr1g041310 Medtr2g049400 Medtr2g009000 Medtr5g079950 Medtr8g098415 Medtr5g095680 Medtr3g055120 Medtr6g013350 Medtr1g096970 Medtr7g050750 Medtr8g101900 Medtr4g109950
Medtr8g100155 Medtr3g104000 Medtr5g033500 Medtr3g064745 Medtr7g406880 Medtr6g081780 Medtr4g094795 Medtr8g099015 Medtr7g100360 Medtr1g114600 Medtr4g073490 Medtr1g029860 Medtr8g030930 Medtr1g040875 Medtr3g024250 Medtr0672s0010 Medtr2g072260 Medtr7g110830 Medtr1g013670 Medtr1g010290 Medtr5g005160 Medtr1g021230 Medtr0287s0060 Medtr1g060430 Medtr3g060870
Medtr8g005865 Medtr2g073420 Medtr3g023940 Medtr0048s0160 Medtr7g064800 Medtr8g087430 Medtr3g011860 Medtr8g006905 Medtr3g094780 Medtr6g016070 Medtr4g091710 Medtr8g095350 Medtr0202s0070 Medtr6g086560 Medtr7g033720 Medtr3g006170 Medtr7g108210 Medtr2g021040 Medtr6g461990 Medtr5g090210 Medtr2g078420 Medtr7g053470 Medtr2g044310 Medtr5g085125 Medtr8g040680
Medtr6g088780 Medtr3g081440 Medtr6g488240 Medtr1g112830 Medtr6g044790 Medtr7g026240 Medtr5g078040 Medtr2g019740 Medtr3g096300 Medtr5g083410 Medtr3g101560 Medtr5g032840 Medtr7g007370 Medtr2g450040 Medtr7g117415 Medtr5g064330 Medtr4g082950 Medtr0287s0080 Medtr0572s0010 Medtr2g016080 Medtr1g104680 Medtr4g131690 Medtr7g055610 Medtr7g021390 Medtr5g094510
Medtr4g046757 Medtr5g046110 Medtr1g009920 Medtr3g084090 Medtr3g110400 Medtr5g081070 Medtr5g005810 Medtr4g105430 Medtr2g036730 Medtr2g086860 Medtr5g016510 Medtr8g077150 Medtr4g106990 Medtr7g088090 Medtr4g097460 Medtr2g030570 Medtr1g038860 Medtr2g058400 Medtr4g129920 Medtr0046s0060 Medtr8g091470 Medtr1g031080 Medtr6g074750 Medtr7g101060 Medtr4g060790
Medtr2g048870 Medtr7g088310 Medtr4g091470 Medtr2g021430 Medtr7g101800 Medtr3g032810 Medtr8g102820 Medtr0010s0050 Medtr1g009910 Medtr1g110490 Medtr3g022570 Medtr2g062260 Medtr5g026660 Medtr2g042860 Medtr8g085960 Medtr5g008370 Medtr5g092500 Medtr6g088930 Medtr1g041085 Medtr4g037255 Medtr4g035268 Medtr1g094640 Medtr1g031880 Medtr4g104580 Medtr4g106360
Medtr1g078410 Medtr5g005870 Medtr4g008000 Medtr8g091620 Medtr3g466980 Medtr0794s0010 Medtr5g022380 Medtr7g106930 Medtr7g028905 Medtr5g036310 Medtr4g022350 Medtr0067s0010 Medtr7g062470 Medtr2g018740 Medtr6g060075 Medtr7g005700 Medtr3g116780 Medtr8g020915 Medtr2g007890 Medtr1189s0020 Medtr4g064240 Medtr1g066900 Medtr4g093910 Medtr4g063960 Medtr7g073230
Medtr1g105075 Medtr5g096520 Medtr4g090580 Medtr8g037340 Medtr8g016130 Medtr2g066205 Medtr2g435360 Medtr7g009470 Medtr5g064117 Medtr5g006950 Medtr4g011960 Medtr1g036710 Medtr8g027000 Medtr3g024280 Medtr4g062080 Medtr2g040590 Medtr3g010140 Medtr3g104120 Medtr3g027675 Medtr5g089900 Medtr7g106650 Medtr5g078810 Medtr7g095350 Medtr2g449940 Medtr2g034650
Medtr1g095703 Medtr1g015040 Medtr2g067570 Medtr7g445930 Medtr8g071150 Medtr1g032810 Medtr4g119830 Medtr5g070440 Medtr8g035900 Medtr7g010570 Medtr0878s0020 Medtr2g009710 Medtr3g098630 Medtr5g007860 Medtr4g093670 Medtr3g104780 Medtr2g061790 Medtr3g450850 Medtr7g033150 Medtr5g092815 Medtr4g016060 Medtr4g118680 Medtr8g072330 Medtr1g026090 Medtr1g054480
Medtr3g037260 Medtr7g028975 Medtr6g079300 Medtr1g037370 Medtr2g435320 Medtr4g046153 Medtr5g055410 Medtr6g461980 Medtr2g076680 Medtr4g106380 Medtr8g461950 Medtr3g116840 Medtr3g076930 Medtr2g090655 Medtr4g091190 Medtr1g050640 Medtr1g007017 Medtr4g127310 Medtr8g091950 Medtr3g083640 Medtr1g053525 Medtr5g016790 Medtr7g016460 Medtr8g076360 Medtr7g026700
Medtr4g065030 Medtr7g417710 Medtr8g015910 Medtr3g114010 Medtr2g090795 Medtr8g078400 Medtr6g042530 Medtr5g063480 Medtr4g067280 Medtr4g133690 Medtr8g015060 Medtr2g046100 Medtr0030s0400 Medtr1g077960 Medtr2g007860 Medtr5g082490 Medtr1g103870 Medtr7g028250 Medtr6g006910 Medtr2g022100 Medtr5g095940 Medtr5g021260 Medtr5g089045 Medtr1g081560 Medtr5g056550
Medtr8g032010 Medtr4g113720 Medtr4g049980 Medtr3g452390 Medtr4g048070 Medtr2g451100 Medtr0037s0160 Medtr1g017450 Medtr2g089930 Medtr5g094060 Medtr3g092130 Medtr6g086755 Medtr3g101600 Medtr5g023200 Medtr7g075640 Medtr8g018770 Medtr7g086430 Medtr8g089480 Medtr7g060830 Medtr3g111890 Medtr3g106340 Medtr8g039750 Medtr5g083110 Medtr2g021530 Medtr2g006930
Medtr8g099565 Medtr2g089620 Medtr1g109430 Medtr8g090305 Medtr8g032230 Medtr4g084660 Medtr3g025425 Medtr3g115870 Medtr5g043835 Medtr4g121020 Medtr7g102460 Medtr2g086900 Medtr4g127800 Medtr1g045130 Medtr7g086470 Medtr4g098700 Medtr7g007970 Medtr3g065590 Medtr4g081170 Medtr4g072960 Medtr5g040650 Medtr4g074950 Medtr4g094738 Medtr0032s0080 Medtr2g082730
Medtr6g089250 Medtr3g094570 Medtr4g015060 Medtr4g084130 Medtr4g126330 Medtr4g132850 Medtr8g016090 Medtr1g025500 Medtr4g119930 Medtr7g107710 Medtr8g106990 Medtr5g039730 Medtr4g099230 Medtr1g040590 Medtr3g085910 Medtr4g118400 Medtr8g043480 Medtr3g005420 Medtr7g099640 Medtr7g016950 Medtr7g084080 Medtr7g069130 Medtr8g085820 Medtr3g050590 Medtr8g432400
Medtr5g024240 Medtr8g063480 Medtr6g065110 Medtr4g045590 Medtr8g466170 Medtr3g073240 Medtr4g033005 Medtr3g464630 Medtr8g040720 Medtr7g086960 Medtr4g074220 Medtr5g018990 Medtr8g032880 Medtr3g103410 Medtr7g094030 Medtr0133s0060 Medtr1g079560 Medtr7g071210 Medtr1g042280 Medtr8g068570 Medtr3g463380 Medtr1g058120 Medtr5g020240 Medtr6g053790 Medtr1g007430
Medtr4g066660 Medtr2g079900 Medtr1g007620 Medtr5g017230 Medtr8g087660 Medtr7g073200 Medtr2g034560 Medtr2g098440 Medtr1g101985 Medtr2g084530 Medtr1g097160 Medtr5g038970 Medtr3g021215 Medtr3g101860 Medtr8g077105 Medtr4g029440 Medtr4g068980 Medtr1g053835 Medtr4g075730 Medtr6g048610 Medtr5g082740 Medtr1g015073 Medtr3g085700 Medtr3g076810 Medtr5g004960
Medtr2g027820 Medtr4g095075 Medtr4g062100 Medtr5g029600 Medtr7g052620 Medtr5g027670 Medtr2g450530 Medtr6g088260 Medtr6g086020 Medtr0118s0080 Medtr1g115790 Medtr1g046460 Medtr7g109300 Medtr1g100800 Medtr2g094000 Medtr1g041890 Medtr4g022800 Medtr4g008140 Medtr3g465040 Medtr4g024600 Medtr4g108940 Medtr0015s0130 Medtr0280s0030 Medtr7g028475 Medtr7g039540
Medtr0627s0010 Medtr1g035260 Medtr3g060970 Medtr3g097060 Medtr8g068010 Medtr5g025120 Medtr8g068450 Medtr8g099535 Medtr1g046200 Medtr5g022020 Medtr2g064930 Medtr7g110260 Medtr1g054655 Medtr8g031600 Medtr2g020540 Medtr1g019540 Medtr5g097610 Medtr4g005260 Medtr8g063470 Medtr4g125090 Medtr1g097850 Medtr4g007210 Medtr2g021910 Medtr7g113800 Medtr5g023810
Medtr1g105405 Medtr1g023110 Medtr1g012440 Medtr6g088695 Medtr7g023810 Medtr3g057990 Medtr4g100750 Medtr7g105820 Medtr3g095210 Medtr5g071350 Medtr4g076530 Medtr4g014440 Medtr8g089630 Medtr7g056677 Medtr7g098720 Medtr4g008110 Medtr3g031600 Medtr4g079750 Medtr8g027855 Medtr7g095190 Medtr0433s0050 Medtr5g016960 Medtr3g046370 Medtr8g447220 Medtr1g100673
Medtr4g074130 Medtr4g040450 Medtr3g114570 Medtr5g007370 Medtr5g064550 Medtr5g077100 Medtr3g091400 Medtr5g012730 Medtr5g071860 Medtr7g011040 Medtr2g083955 Medtr7g063670 Medtr8g464490 Medtr4g006220 Medtr5g089870 Medtr1g034785 Medtr4g104940 Medtr7g114250 Medtr3g056715 Medtr3g007730 Medtr7g011690 Medtr2g036905 Medtr3g095690 Medtr5g083170 Medtr8g075300
Medtr8g087390 Medtr6g016095 Medtr5g093960 Medtr7g106540 Medtr2g009190 Medtr6g088405 Medtr2g062840 Medtr4g120380 Medtr3g032405 Medtr2g005600 Medtr4g073410 Medtr4g071445 Medtr5g070860 Medtr1g015960 Medtr4g035353 Medtr1g080470 Medtr1g022305 Medtr2g450850 Medtr5g055690 Medtr1g442840 Medtr0029s0230 Medtr0650s0010 Medtr5g069630 Medtr8g006370 Medtr4g084870
Medtr7g024330 Medtr7g445390 Medtr3g067630 Medtr1g028320 Medtr3g013980 Medtr3g066060 Medtr4g056200 Medtr5g089915 Medtr1g070180 Medtr8g072770 Medtr3g071480 Medtr4g121080 Medtr3g099080 Medtr2g090945 Medtr4g101060 Medtr1462s0010 Medtr6g015170 Medtr2g048620 Medtr0128s0060 Medtr1g081570 Medtr8g022720 Medtr0036s0020 Medtr7g059480 Medtr4g051450 Medtr2g102390
Medtr1g103710 Medtr4g063695 Medtr5g058740 Medtr8g090180 Medtr7g070800 Medtr5g037350 Medtr1g111060 Medtr4g080060 Medtr6g048830 Medtr3g076640 Medtr6g069870 Medtr3g030470 Medtr5g091800 Medtr3g007630 Medtr2g045540 Medtr4g123563 Medtr1g116380 Medtr8g016170 Medtr3g095830 Medtr1g019230 Medtr8g089342 Medtr2g032980 Medtr7g033960 Medtr1g032570 Medtr1g033850
Medtr2g436310 Medtr3g096568 Medtr7g029445 Medtr3g069670 Medtr8g064630 Medtr0028s0090 Medtr7g450860 Medtr4g038410 Medtr1g058390 Medtr1g022190 Medtr4g076070 Medtr3g104880 Medtr5g070080 Medtr0054s0110 Medtr2g451270 Medtr5g044920 Medtr8g469120 Medtr1g070405 Medtr8g076640 Medtr8g008870 Medtr8g069785 Medtr6g016075 Medtr8g463760 Medtr1g022200 Medtr2g029990
Medtr8g468380 Medtr5g089895 Medtr5g084105 Medtr1g051855 Medtr1g013640 Medtr7g056757 Medtr1g086870 Medtr3g088785 Medtr7g107370 Medtr0652s0020 Medtr4g031430 Medtr7g086630 Medtr6g017005 Medtr1g098733 Medtr3g051300 Medtr2g059470 Medtr6g092220 Medtr4g091990 Medtr5g088320 Medtr3g045530 Medtr3g070560 Medtr8g102160 Medtr8g005215 Medtr2g078200 Medtr1g095070
Medtr3g037670 Medtr5g018550 Medtr5g094520 Medtr4g063790 Medtr1g026350 Medtr0526s0020 Medtr8g465130 Medtr8g009290 Medtr2g079610 Medtr8g107030 Medtr3g085530 Medtr1g075840 Medtr1g031700 Medtr0028s0170 Medtr8g007175 Medtr1g034200 Medtr8g080150 Medtr8g096050 Medtr5g009590 Medtr3g463090 Medtr2g098910 Medtr4g064730 Medtr4g113395 Medtr8g028550 Medtr4g082160
Medtr2g091100 Medtr6g015285 Medtr1g047250 Medtr6g093150 Medtr2g039920 Medtr7g116700 Medtr1g040215 Medtr7g005940 Medtr7g099350 Medtr2g021720 Medtr3g118110 Medtr7g117695 Medtr3g117290 Medtr2g015580 Medtr4g077180 Medtr4g064813 Medtr2g100330 Medtr8g023250 Medtr3g077720 Medtr1g069540 Medtr6g004550 Medtr3g082200 Medtr1g061160 Medtr7g082750 Medtr8g041380
Medtr7g083210 Medtr2g042430 Medtr6g048040 Medtr5g065490 Medtr6g039180 Medtr5g079830 Medtr2g006070 Medtr3g085410 Medtr7g017900 Medtr5g460910 Medtr8g013700 Medtr6g049180 Medtr5g091090 Medtr4g062050 Medtr1g060930 Medtr5g023750 Medtr5g022890 Medtr7g081290 Medtr8g104340 Medtr7g025160 Medtr7g033205 Medtr2g014770 Medtr7g037430 Medtr2g091365 Medtr4g024890
Medtr6g025490 Medtr3g016145 Medtr2g048560 Medtr6g016080 Medtr2g082940 Medtr1g049220 Medtr2g022760 Medtr4g113990 Medtr6g087190 Medtr3g023110 Medtr3g101780 Medtr7g014910 Medtr5g013250 Medtr7g052250 Medtr2g020020 Medtr2g090240 Medtr4g113640 Medtr3g098720 Medtr4g485550 Medtr5g067150 Medtr4g023920 Medtr2g094190 Medtr3g464730 Medtr4g063810 Medtr8g009890
Medtr5g095520 Medtr4g071020 Medtr1g084200 Medtr2g072830 Medtr1g076850 Medtr6g015475 Medtr8g072590 Medtr4g057635 Medtr2g019345 Medtr4g088225 Medtr8g081120 Medtr7g017100 Medtr4g108730 Medtr2g006000 Medtr5g012840 Medtr8g010590 Medtr8g028685 Medtr8g097260 Medtr3g062680 Medtr2g008920 Medtr4g094472 Medtr2g082665 Medtr2g084190 Medtr2g093750 Medtr7g034550
Medtr6g008800 Medtr1g109500 Medtr1g098990 Medtr5g048740 Medtr3g107995 Medtr3g095800 Medtr2g005810 Medtr6g077680 Medtr1g053600 Medtr2g013880 Medtr2g029270 Medtr8g106840 Medtr8g467720 Medtr3g087230 Medtr2g008500 Medtr8g092000 Medtr5g019390 Medtr0091s0050 Medtr8g008820 Medtr8g015930 Medtr1g081870 Medtr8g011740 Medtr4g065200 Medtr3g058260 Medtr4g134390
Medtr2g031980 Medtr3g058060 Medtr4g081850 Medtr6g092970 Medtr1g017260 Medtr8g032980 Medtr5g024973 Medtr7g102590 Medtr1g111100 Medtr6g016065 Medtr7g065690 Medtr7g065810 Medtr2g076140 Medtr7g070530 Medtr0051s0120 Medtr0172s0030 Medtr3g101100 Medtr3g085570 Medtr4g035750 Medtr5g011120 Medtr2g089450 Medtr4g108270 Medtr2g011390 Medtr5g088550 Medtr4g031520
Medtr3g050500 Medtr0197s0090 Medtr8g036730 Medtr3g453180 Medtr1g037540 Medtr0028s0290 Medtr5g080790 Medtr1g079430 Medtr3g081650 Medtr4g007570 Medtr1g040545 Medtr4g092515 Medtr1g054865 Medtr4g029610 Medtr3g451570 Medtr8g062530 Medtr8g096570 Medtr0038s0040 Medtr2g049090 Medtr4g092570 Medtr6g066380 Medtr6g011450 Medtr1g096990 Medtr3g098460 Medtr7g069700
Medtr1g067040 Medtr6g086805 Medtr3g008350 Medtr4g046767 Medtr6g016805 Medtr3g102760 Medtr1g105065 Medtr2g090740 Medtr8g085980 Medtr3g107740 Medtr5g056500 Medtr3g116460 Medtr8g012300 Medtr2g072970 Medtr5g079840 Medtr6g016110 Medtr6g055210 Medtr4g101070 Medtr3g008290 Medtr3g020230 Medtr3g098360 Medtr5g016810 Medtr2g098310 Medtr8g033220 Medtr2g094090
Medtr3g061590 Medtr1g053070 Medtr7g084620 Medtr1g028200 Medtr8g041570 Medtr6g017305 Medtr3g049410 Medtr8g005100 Medtr2g084815 Medtr7g026710 Medtr3g105975 Medtr3g467080 Medtr5g085480 Medtr2g104350 Medtr4g051810 Medtr1g016200 Medtr7g019120 Medtr4g125460 Medtr8g464150 Medtr4g057120 Medtr5g025200 Medtr4g109970 Medtr7g093560 Medtr8g020630 Medtr4g091295
Medtr8g065650 Medtr3g086440 Medtr5g073780 Medtr3g479590 Medtr5g032340 Medtr5g084370 Medtr2g043560 Medtr3g479460 Medtr2g450410 Medtr2g011800 Medtr1g077520 Medtr4g007270 Medtr2g087080 Medtr7g019140 Medtr2g059060 Medtr7g058900 Medtr8g066152 Medtr2g044240 Medtr4g125015 Medtr1g103180 Medtr1g056455 Medtr3g058430 Medtr5g064590 Medtr2g103780 Medtr1g083250
Medtr6g059540 Medtr6g015455 Medtr2g084825 Medtr1g076330 Medtr4g103850 Medtr4g104300 Medtr7g057560 Medtr6g016090 Medtr8g028790 Medtr1g115450 Medtr4g088420 Medtr2g018910 Medtr8g093570 Medtr4g114140 Medtr3g027990 Medtr7g105360 Medtr8g100125 Medtr6g090030 Medtr6g051660 Medtr3g029850 Medtr2g034445 Medtr7g117680 Medtr5g075030 Medtr3g065110 Medtr4g101640
Medtr5g085980 Medtr6g007185 Medtr5g078800 Medtr1g059560 Medtr6g025065 Medtr7g017090 Medtr8g089610 Medtr7g033585 Medtr7g112460 Medtr3g095520 Medtr2g069920 Medtr8g080430 Medtr7g083200 Medtr1g079450 Medtr3g080400 Medtr4g088080 Medtr8g013730 Medtr3g028140 Medtr1g035330 Medtr4g117400 Medtr1g035890 Medtr2g097290 Medtr3g098240 Medtr5g083260 Medtr8g073730
Medtr8g044220 Medtr8g014910 Medtr7g105730 Medtr1g035250 Medtr8g069840 Medtr1g075740 Medtr8g098370 Medtr5g025060 Medtr3g448360 Medtr4g023130 Medtr2g022240 Medtr8g042720 Medtr8g089110 Medtr7g113400 Medtr1g105530 Medtr3g467190 Medtr4g130340 Medtr7g012560 Medtr8g090230 Medtr3g008920 Medtr5g060770 Medtr0259s0060 Medtr6g070950 Medtr2g054250 Medtr1g025950
Medtr1g050418 Medtr1g084240 Medtr1g037550 Medtr3g106520 Medtr6g027930 Medtr4g133450 Medtr4g106460 Medtr1g043320 Medtr4g019150 Medtr4g107720 Medtr8g027860 Medtr5g083980 Medtr7g060450 Medtr1g050690 Medtr2g011270 Medtr7g078800 Medtr8g465480 Medtr5g097730 Medtr8g041910 Medtr5g091370 Medtr7g052025 Medtr2g437720 Medtr4g059680 Medtr8g102760 Medtr4g062330
Medtr1g112590 Medtr4g046040 Medtr5g019930 Medtr5g013390 Medtr1g084680 Medtr7g100570 Medtr1g032980 Medtr6g462100 Medtr7g070470 Medtr7g096160 Medtr6g047650 Medtr7g092600 Medtr8g102800 Medtr8g005900 Medtr2g022580 Medtr3g104260 Medtr4g040530 Medtr6g093050 Medtr3g086320 Medtr2g059320 Medtr2g013330 Medtr7g033120 Medtr2g451440 Medtr7g024540 Medtr8g020700
Medtr5g083670 Medtr7g005780 Medtr6g027960 Medtr5g080780 Medtr8g014520 Medtr1g041685 Medtr1g061240 Medtr7g077380 Medtr2g100630 Medtr4g114270 Medtr7g109130 Medtr0045s0130 Medtr0191s0020 Medtr1g052345 Medtr7g084020 Medtr2g079950 Medtr5g037930 Medtr6g092690 Medtr3g463880 Medtr4g053300 Medtr7g073250 Medtr4g056210 Medtr4g013385 Medtr3g098680 Medtr1g060090
Medtr3g073940 Medtr6g088595 Medtr4g051502 Medtr4g120990 Medtr5g083330 Medtr5g459510 Medtr3g098250 Medtr7g074100 Medtr7g039660 Medtr3g117500 Medtr0001s0120 Medtr4g076060 Medtr7g026230
